MapMan bin: Cell cycle organisation > cytokinesis > phragmoplast microtubule organization > Kinesin-12-regulating protein kinase (TIO)
Species: Triticum turgidum
Database: MapMan bin assignment (PLAZA 5.0)
Identifier: 13.4.3.2
Parent bin: Cell cycle organisation > cytokinesis > phragmoplast microtubule organization

Genes assigned to this bin (2):
- TRITD2Av1G024070
- TRITD2Bv1G031320
